One subsystem of phaeogem Fistulifera solaris, a genome-scale metabolic model of Fistulifera solaris: 4 reactions and 4 genes.

1. catechol O-methyltransferase
   S-adenosyl-L-methionine + (R)-noradrenaline → normetanephrine + S-adenosyl-L-homocysteine + H+  (cytosol)
   Genes: (FisN_3Hh144 and FisN_3Lh144) or (FisN_3Hh338) or (FisN_3Lh338)

2. catechol O-methyltransferase
   S-adenosyl-L-methionine + (R)-adrenaline → metanephrine + S-adenosyl-L-homocysteine + H+  (cytosol)
   Genes: (FisN_3Hh144 and FisN_3Lh144) or (FisN_3Hh338) or (FisN_3Lh338)

3. 3,4-dihydroxyphenylglycol O-methyltransferase
   S-adenosyl-L-methionine + 3,4-dihydroxyphenylglycol → 3-methoxy-4-hydroxyphenylglycol + S-adenosyl-L-homocysteine + H+  (cytosol)
   Genes: (FisN_3Hh144 and FisN_3Lh144) or (FisN_3Hh338) or (FisN_3Lh338)

4. 3,4-dihydroxymandelate O-methyltransferase
   3,4-dihydroxymandelate + S-adenosyl-L-methionine → H+ + vanillylmandelate + S-adenosyl-L-homocysteine  (cytosol)
   Genes: (FisN_3Hh144 and FisN_3Lh144) or (FisN_3Hh338) or (FisN_3Lh338)

Subsystem: noradrenaline and adrenaline degradation